IMP biosynthesis via salvage pathway in Muntiacus reevesi

Class: Purine metabolism. Proteins placed by automatic annotation (unreviewed entries).

Sub-pathway: IMP from AMP
Step 1 of 1: AMP deaminase (EC 3.5.4.6). Genes: FD755_001017 (A0A5J5N099), FD755_017429 (A0A5N3XD42)
  AMP + H2O + H(+) = IMP + NH4(+) [RHEA:14777]

Sub-pathway: IMP from hypoxanthine
Step 1 of 1: hypoxanthine phosphoribosyltransferase (EC 2.4.2.8). Genes: FD755_001577 (A0A5J5N1U4)
  IMP + diphosphate = hypoxanthine + 5-phospho-alpha-D-ribose 1-diphosphate [RHEA:17973]
  GMP + diphosphate = guanine + 5-phospho-alpha-D-ribose 1-diphosphate [RHEA:25424]
Step 1 of 1: hypoxanthine phosphoribosyltransferase (EC 2.4.2.8). Genes: FD755_008305 (A0A5J5MMH0), FD755_011827 (A0A5N3XVG7)
  GMP + diphosphate = guanine + 5-phospho-alpha-D-ribose 1-diphosphate [RHEA:25424]
  IMP + diphosphate = hypoxanthine + 5-phospho-alpha-D-ribose 1-diphosphate [RHEA:17973]

Not placed at a step:
Other members. Genes: FD755_002928 (A0A5J5N6X4)
